Starch and sucrose metabolism - Streptomyces vietnamensis
KEGG pathway svt00500
Organism: Streptomyces vietnamensis (Prokaryotes > Bacteria > Actinomycetota > Streptomyces)
Projected from a reference pathway through KEGG orthologs, so not all of it need apply to this organism.
Class: Metabolism > Carbohydrate metabolism

## Trehalose biosynthesis, D-glucose-1P => trehalose (module M00565, partly present)
Step 1: D-Glucose 1-phosphate => ADP-glucose. Reaction R00948. No gene is listed for this step.
Step 2: ADP-glucose => Amylose. Reaction R02421. No gene is listed for this step.
Step 3: Amylose <=> Starch (R02110, EC 2.4.1.18). Catalysed by 1,4-alpha-glucan branching enzyme: SVTN_26220.
Step 4: Starch => Maltodextrin. Starch + n H2O <=> (n+1) Maltodextrin (R11261, EC 3.2.1.68). Catalysed by isoamylase: SVTN_26330, SVTN_29480.
Step 5: Maltodextrin <=> 1-alpha-D-[(1->4)-alpha-D-Glucosyl](n-1)-alpha-D-glucopyranoside (R01824, EC 5.4.99.15). Catalysed by (1->4)-alpha-D-glucan 1-alpha-D-glucosylmutase: SVTN_29470.
Step 6: 1-alpha-D-[(1->4)-alpha-D-Glucosyl](n-1)-alpha-D-glucopyranoside => alpha,alpha-Trehalose. 1-alpha-D-[(1->4)-alpha-D-Glucosyl](n-1)-alpha-D-glucopyranoside + H2O <=> alpha,alpha-Trehalose + Maltodextrin (R11256, EC 3.2.1.141). Catalysed by maltooligosyltrehalose trehalohydrolase: SVTN_29440.

## Further reactions
* D-Glucose 1-phosphate => UDP-glucose. UTP + D-Glucose 1-phosphate <=> Diphosphate + UDP-glucose (R00289, EC 2.7.7.9). Catalysed by UTP--glucose-1-phosphate uridylyltransferase: SVTN_15895.
* Starch => D-Glucose 1-phosphate. Starch + Orthophosphate <=> Amylose + D-Glucose 1-phosphate (R02111, EC 2.4.1.1). Catalysed by glycogen phosphorylase: SVTN_26270; 4-alpha-glucanotransferase: SVTN_13130.
* D-Glucose 1-phosphate => CDP-glucose. CTP + D-Glucose 1-phosphate <=> Diphosphate + CDP-glucose (R00956, EC 2.7.7.33). Catalysed by glucose-1-phosphate cytidylyltransferase: SVTN_36045.
* D-Glucose => D-Glucose 6-phosphate. ATP + D-Glucose <=> ADP + D-Glucose 6-phosphate (R00299, EC 2.7.1.2). Catalysed by glucokinase: SVTN_04935, SVTN_10335, SVTN_20910, SVTN_30500.
* D-Glucose 6-phosphate <=> D-Fructose 6-phosphate (R00771, EC 5.3.1.9). Catalysed by glucose-6-phosphate isomerase: SVTN_09320.
* UDP-glucose + D-Glucose 6-phosphate => alpha,alpha'-Trehalose 6-phosphate. UDP-glucose + alpha-D-Glucose 6-phosphate <=> UDP + alpha,alpha'-Trehalose 6-phosphate (R02737, EC 2.4.1.15). Catalysed by trehalose 6-phosphate synthase: SVTN_20970.
* alpha,alpha'-Trehalose 6-phosphate => alpha,alpha-Trehalose. alpha,alpha'-Trehalose 6-phosphate + H2O <=> alpha,alpha-Trehalose + Orthophosphate (R02778, EC 3.1.3.12). Catalysed by trehalose 6-phosphate phosphatase: SVTN_20925.
* alpha,alpha-Trehalose => alpha,alpha'-Trehalose 6-phosphate. alpha,alpha-Trehalose + Protein N(pi)-phospho-L-histidine <=> alpha,alpha'-Trehalose 6-phosphate + Protein histidine (R02780, EC 2.7.1.201). Catalysed by sugar PTS system EIIA component: SVTN_06295.
* alpha-Maltose 1-phosphate => Amylose. alpha-Maltose 1-phosphate + Amylose(n) <=> Orthophosphate + Amylose(n+2) (R09994, EC 2.4.99.16). Catalysed by starch synthase (maltosyl-transferring): SVTN_26235.
* Cellulose => Cellobiose. Cellulose + H2O <=> Cellulose + Cellobiose (R02886, EC 3.2.1.91). Catalysed by cellulose 1,4-beta-cellobiosidase: SVTN_32835.
* Cellobiose => D-Glucose. Cellobiose + H2O <=> 2 D-Glucose (R00306, EC 3.2.1.21). Catalysed by beta-glucosidase: SVTN_00960, SVTN_12015; beta-glucosidase: SVTN_00950, SVTN_32515, SVTN_32800, SVTN_35255.
* 6-Phospho-beta-D-glucosyl-(1,4)-D-glucose => D-Glucose 6-phosphate + D-Glucose. 6-Phospho-beta-D-glucosyl-(1,4)-D-glucose + H2O <=> D-Glucose + D-Glucose 6-phosphate (R00839, EC 3.2.1.86). Catalysed by 6-phospho-beta-glucosidase: SVTN_13175, SVTN_31150.
* Cellulose => Cellodextrin. Cellulose + H2O <=> Cellulose + Cellodextrin (R11307, EC 3.2.1.4). Catalysed by endoglucanase: SVTN_01005, SVTN_32840, SVTN_36750, SVTN_36755, SVTN_36760.
* Cellodextrin => Cellobiose + D-Glucose. Cellodextrin + (n-2) H2O <=> (n-2) D-Glucose + Cellobiose (R02887, EC 3.2.1.21). Catalysed by beta-glucosidase: SVTN_00960, SVTN_12015; beta-glucosidase: SVTN_00950, SVTN_32515, SVTN_32800, SVTN_35255.
* Cellodextrin <=> Cellobiose (R11308, EC 3.2.1.4, 3.2.1.91). Catalysed by endoglucanase: SVTN_01005, SVTN_32840, SVTN_36750, SVTN_36755, SVTN_36760; cellulose 1,4-beta-cellobiosidase: SVTN_32835.
* Starch <=> Dextrin + Maltose (R02112, EC 3.2.1.1). Catalysed by alpha-amylase: SVTN_10835; maltose alpha-D-glucosyltransferase / alpha-amylase: SVTN_26230.
* Maltose => D-Glucose. Maltose + H2O <=> 2 D-Glucose (R00028, EC 3.2.1.20). Catalysed by alpha-glucosidase: SVTN_06340, SVTN_10845.
* Maltose <=> alpha,alpha-Trehalose (R01557, EC 5.4.99.16). Catalysed by maltose alpha-D-glucosyltransferase / alpha-amylase: SVTN_26230.
* Maltose => Maltose 6'-phosphate. Protein N(pi)-phospho-L-histidine + Maltose <=> Protein histidine + Maltose 6'-phosphate (R04111, EC 2.7.1.208). Catalysed by sugar PTS system EIIA component: SVTN_06295.
* Maltose => D-Glucose + Amylose. Amylose + n D-Glucose <=> n Maltose (R05196, EC 2.4.1.25). Catalysed by 4-alpha-glucanotransferase: SVTN_13130.
* Maltose => alpha-Maltose 1-phosphate. ATP + Maltose <=> ADP + alpha-Maltose 1-phosphate (R09945, EC 2.7.1.175). Catalysed by maltokinase: SVTN_26225.
* Maltodextrin => Maltose. Maltodextrin + H2O <=> Maltose (R11262, EC 3.2.1.1). Catalysed by alpha-amylase: SVTN_10835; maltose alpha-D-glucosyltransferase / alpha-amylase: SVTN_26230.
* Sucrose => D-Glucose + D-Fructose. Sucrose + H2O <=> D-Fructose + D-Glucose (R00801, EC 3.2.1.20, 3.2.1.26). Catalysed by alpha-glucosidase: SVTN_06340, SVTN_10845; beta-fructofuranosidase: SVTN_02815.
* D-Fructose => D-Fructose 6-phosphate. ATP + D-Fructose <=> ADP + D-Fructose 6-phosphate (R00760, EC 2.7.1.4). Catalysed by fructokinase: SVTN_02805.
* Sucrose 6-phosphate => D-Fructose + D-Glucose 6-phosphate. Sucrose 6-phosphate + H2O <=> D-Fructose + D-Glucose 6-phosphate (R03921, EC 3.2.1.26). Catalysed by beta-fructofuranosidase: SVTN_02815.
* Levan <=> Levanbiose (R11311, EC 3.2.1.65). Catalysed by levanase: SVTN_02810.
* beta-D-Glucoside => D-Glucose. beta-D-Glucoside + H2O <=> D-Glucose + ROH (R03527, EC 3.2.1.21). Catalysed by beta-glucosidase: SVTN_00960, SVTN_12015; beta-glucosidase: SVTN_00950, SVTN_32515, SVTN_32800, SVTN_35255.
